EMBL GEMs Tenuibacillus multivorans CGMCC 1 3442: Reactions with no subsystem
Organism: Tenuibacillus multivorans CGMCC 1 3442
20 reactions and 13 genes.

1. Cysteine transaminase irreversible, EC 2.6.1.3
   L-Glutamate + Mercaptopyruvate → 2-Oxoglutarate + L-Cysteine  (cytosol)

2. SCYSSL
   2 Reduced glutathione + S-Sulfo-L-cysteine ⇌ L-Cysteine + Oxidized glutathione + H+ + Sulfite  (cytosol)

3. Biomass reaction
   0.000215957 10-Formyltetrahydrofolate + 0.497466 L-Alanine + 0.000215957 S-Adenosyl-L-methionine + 0.286451 L-Arginine + 0.233442 L-Asparagine + 0.233442 L-Aspartate + 52.4155 ATP + 0.00504062 Calcium + 0.00504062 Chloride + 0.000557809 Coenzyme A + 9.68419e-05 Co2+ + 0.129292 CTP + 0.000686609 Cu2+ + 0.0886878 L-Cysteine + 0.0253397 DATP + 0.0261638 DCTP + 0.0261638 DGTP + 0.0253397 DTTP + 0.000215957 Flavin adenine dinucleotide oxidized + 0.00650293 Fe2+ + 0.00756142 Fe3+ + 0.254849 L-Glutamine + 0.254849 L-Glutamate + 0.59329 Glycine + 0.208303 GTP + 47.0666 H2O + 0.0917461 L-Histidine + 0.281354 L-Isoleucine + 0.189029 Potassium + 0.436303 L-Leucine + 0.332324 L-Lysine + 0.148832 L-Methionine + 0.00840103 Magnesium + 0.000215957 5,10-Methylenetetrahydrofolate + 0.000669178 Mn2+ + 9.68419e-05 Menaquinol 8 + 0.00177318 Nicotinamide adenine dinucleotide + 0.000432883 Nicotinamide adenine dinucleotide phosphate + 0.179414 L-Phenylalanine + 0.214074 L-Proline + 0.000215957 Pyridoxal 5'-phosphate + 0.000215957 Riboflavin + 0.208977 L-Serine + 0.004201 Sulfate + 0.000215957 5,6,7,8-Tetrahydrofolate + 0.000215957 Thiamine diphosphate + 0.245675 L-Threonine + 0.0550478 L-Tryptophan + 0.133541 L-Tyrosine + 0.0968419 Undecaprenyl-diphospho-N-acetylmuramoyl-(N-acetylglucosamine)-L-ala-D-glu-meso-2,6-diaminopimeloyl-D-ala-D-ala + 0.139553 UTP + 0.409798 L-Valine + 0.000330231 Zinc → 52.2462 ADP + 52.2462 H+ + 52.242 Phosphate + 0.749462 Diphosphate  (cytosol)

4. Cystathionine b synthase
   L-Homocysteine + L-Serine → H2O + L Cystathionine  (cytosol)
   Genes: WP_093855365.1

5. Cystathionine g lyase
   H2O + L Cystathionine → 2-Oxobutanoate + L-Cysteine + Ammonium  (cytosol)
   Genes: WP_093855364.1

6. 3 hydroxyacyl CoA dehydratase  3 hydroxydodecanoyl CoA
   (S)-3-Hydroxydodecanoyl-CoA ⇌ H2O + Trans Dodec 2 enoyl CoA  (cytosol)
   Genes: WP_093856263.1 or WP_093856984.1

7. NAD(P)H-flavin oxidoreductase, EC 1.5.1.39
   Reduced FMN + Nicotinamide adenine dinucleotide phosphate → FMN + H+ + Nicotinamide adenine dinucleotide phosphate - reduced  (cytosol)
   Genes: WP_093855883.1 or WP_093857809.1

8. Glutathione peroxidase
   Oxidized glutathione + 2 H2O ⇌ 2 Reduced glutathione + Hydrogen peroxide  (extracellular space)
   Genes: WP_093855852.1

9. 3 hydroxyacyl CoA dehydrogenase  acetoacetyl CoA
   Acetoacetyl-CoA + H+ + Nicotinamide adenine dinucleotide - reduced ⇌ Nicotinamide adenine dinucleotide + S 3 Hydroxybutyryl CoA  (cytosol)
   Genes: WP_093855450.1 or WP_093857207.1

10. 3 hydroxyacyl CoA dehydratase  3 hydroxybutanoyl CoA
   S 3 Hydroxybutyryl CoA ⇌ Crotonoyl-CoA + H2O  (cytosol)
   Genes: WP_093856263.1 or WP_093856984.1

11. IMP cyclohydrolase, EC 3.5.4.10
   5-Formamido-1-(5-phospho-D-ribosyl)imidazole-4-carboxamide → H2O + IMP  (cytosol)
   Genes: WP_093857749.1

12. 3-ketoacyl-CoA thiolase, EC 2.3.1.9
   3-Oxohexanoyl-CoA + Coenzyme A → Acetyl-CoA + Butanoyl-CoA  (cytosol)
   Genes: WP_093855215.1

13. Hydroxymethylglutaryl CoA synthase (ir), EC 2.3.3.10
   Acetoacetyl-CoA + Acetyl-CoA + H2O → Coenzyme A + H+ + Hydroxymethylglutaryl CoA  (cytosol)

14. 3-ketoacyl-CoA thiolase, EC 2.3.1.9
   3-Oxooctanoyl-CoA + Coenzyme A → Acetyl-CoA + Hexanoyl-CoA (n-C6:0CoA)  (cytosol)
   Genes: WP_093855215.1

15. 3-ketoacyl-CoA thiolase, EC 2.3.1.9
   3-Oxodecanoyl-CoA + Coenzyme A → Acetyl-CoA + Octanoyl-CoA (n-C8:0CoA)  (cytosol)
   Genes: WP_093855215.1

16. 3-ketoacyl-CoA thiolase, EC 2.3.1.9
   3-Oxododecanoyl-CoA + Coenzyme A → Acetyl-CoA + Decanoyl-CoA (n-C10:0CoA)  (cytosol)
   Genes: WP_093855215.1

17. 3-ketoacyl-CoA thiolase, EC 2.3.1.9
   3-Oxotetradecanoyl-CoA + Coenzyme A → Acetyl-CoA + Dodecanoyl-CoA (n-C12:0CoA)  (cytosol)
   Genes: WP_093855215.1

18. 3-ketoacyl-CoA thiolase, EC 2.3.1.9
   3-Oxohexadecanoyl-CoA + Coenzyme A → Acetyl-CoA + Tetradecanoyl-CoA (n-C14:0CoA)  (cytosol)
   Genes: WP_093855215.1

19. Phosphoglycerate kinase
   3-Phospho-D-glyceroyl phosphate + ADP ⇌ 3-Phospho-D-glycerate + ATP  (cytosol)
   Genes: WP_093857245.1

20. Phosphoglycerate mutase, EC 5.4.2.12
   3-Phospho-D-glycerate ⇌ D-Glycerate 2-phosphate  (cytosol)
   Genes: WP_093857243.1